A0A8I6ADD9
Organism: Rattus norvegicus (translated from human by orthology)
Identifier: A0A8I6ADD9

Regulation collected from pathway and interaction resources:
Foxp3 regulates transcription of A0A8I6ADD9 [HTRIdb; PMID 20554955]